Fatty acid elongation in Helcobacillus massiliensis
Subsystem of 521392.9 (emmamglass/ProbioticsAndWomensHealth), a genome-scale metabolic model of Helcobacillus massiliensis. It holds 18 reactions and 5 genes.
The model file names no subsystems; reactions are grouped by the subsystem or pathway that their identifiers have in BiGG, VMH, KEGG or MetaCyc, so a group may be only a fragment of its pathway.
Identifiers like luo:HHL09_18725 are KEGG genes, often of other species, which seem to stand in for this genome's matching genes.

1. Enoyl-Coa Hydratase (C10:0), EC 4.2.1.17, 4.2.1.74
   (S)-Hydroxydecanoyl-CoA <=> H2O + (2E)-Decenoyl-CoA  (cytosol)
   Genes: luo:HHL09_18725 or dex:HWD60_13890

2. 3-Hydroxyacyl-Coa Dehydrogenase (C12:0), EC 1.1.1.211, 1.1.1.35
   3-Oxododecanoyl-CoA + NADH + H+ <=> (S)-3-Hydroxydodecanoyl-CoA + NAD  (cytosol)
   Genes: luo:HHL09_18725

3. Enoyl-Coa Hydratase (C12:0), EC 4.2.1.17, 4.2.1.74
   (S)-3-Hydroxydodecanoyl-CoA <=> H2O + (2E)-Dodecenoyl-CoA  (cytosol)
   Genes: luo:HHL09_18725 or dex:HWD60_13890

4. 3-Hydroxyacyl-Coa Dehydrogenase (C14:0), EC 1.1.1.211, 1.1.1.35
   3-Oxotetradecanoyl-CoA + NADH + H+ <=> (S)-3-Hydroxytetradecanoyl-CoA + NAD  (cytosol)
   Genes: luo:HHL09_18725

5. Enoyl-Coa Hydratase (C14:0), EC 4.2.1.17, 4.2.1.74
   (S)-3-Hydroxytetradecanoyl-CoA <=> H2O + (2E)-Tetradecenoyl-CoA  (cytosol)
   Genes: luo:HHL09_18725 or dex:HWD60_13890

6. 3-Hydroxyacyl-Coa Dehydrogenase (C16:0), EC 1.1.1.211, 1.1.1.35
   3-Oxopalmitoyl-CoA + NADH + H+ <=> (S)-3-Hydroxyhexadecanoyl-CoA + NAD  (cytosol)
   Genes: luo:HHL09_18725

7. Enoyl-Coa Hydratase (C16:0), EC 4.2.1.17, 4.2.1.74
   (S)-3-Hydroxyhexadecanoyl-CoA <=> H2O + (2E)-Hexadecenoyl-CoA  (cytosol)
   Genes: luo:HHL09_18725 or dex:HWD60_13890

8. (3S)-3-Hydroxyacyl-CoA hydro-lyase, EC 4.2.1.-, 4.2.1.134, 4.2.1.17
   (S)-3-Hydroxyacyl-CoA <=> trans-2-Enoyl-CoA + H2O  (cytosol)
   Genes: dex:HWD60_13890

9. 3-ketoacyl-CoA thiolase, EC 2.3.1.16
   CoA + 3-Oxododecanoyl-CoA <=> Acetyl-CoA + Decanoyl-CoA  (cytosol)
   Genes: cef:CE0673

10. Acetyl-Coa C-Acyltransferase, Putative / 3-Ketoacyl-Coa Thiolase, Putative, EC 2.3.1.16, 2.3.1.9
   Acetyl-CoA + Butyryl-CoA <=> 3-Oxohexanoyl-CoA + CoA  (cytosol)
   Genes: bsau:DWV08_09225 or bsau:DWV08_12895 or cef:CE0673

11. 3-Hydroxyacyl-Coa Dehydrogenase (C6:0), EC 1.1.1.211, 1.1.1.35
   NADH + H+ + 3-Oxohexanoyl-CoA <=> NAD + (S)-Hydroxyhexanoyl-CoA  (cytosol)
   Genes: luo:HHL09_18725

12. Enoyl-Coa Hydratase (C6:0), EC 4.2.1.-, 4.2.1.17, 4.2.1.74
   (S)-Hydroxyhexanoyl-CoA <=> H2O + (2E)-Hexenoyl-CoA  (cytosol)
   Genes: luo:HHL09_18725 or dex:HWD60_13890

13. 3-ketoacyl-CoA thiolase, EC 2.3.1.155, 2.3.1.16
   CoA + 3-Oxopalmitoyl-CoA <=> Acetyl-CoA + Myristoyl-CoA  (cytosol)
   Genes: cef:CE0673

14. Acetyl-Coa C-Acyltransferase, Putative / 3-Ketoacyl-Coa Thiolase, Putative, EC 2.3.1.16
   Acetyl-CoA + Hexanoyl-CoA <=> CoA + 3-Oxooctanoyl-CoA  (cytosol)
   Genes: cef:CE0673

15. 3-Hydroxyacyl-Coa Dehydrogenase (C8:0), EC 1.1.1.211, 1.1.1.35
   3-Oxooctanoyl-CoA + NADH + H+ <=> (S)-Hydroxyoctanoyl-CoA + NAD  (cytosol)
   Genes: luo:HHL09_18725

16. Enoyl-Coa Hydratase (C8:0), EC 4.2.1.17, 4.2.1.74
   (S)-Hydroxyoctanoyl-CoA <=> H2O + (2E)-Octenoyl-CoA  (cytosol)
   Genes: luo:HHL09_18725 or dex:HWD60_13890

17. 3-ketoacyl-CoA thiolase, EC 2.3.1.16
   CoA + 3-Oxotetradecanoyl-CoA <=> Acetyl-CoA + Lauroyl-CoA  (cytosol)
   Genes: cef:CE0673

18. 3-ketoacyl-CoA thiolase, EC 2.3.1.16
   3-Oxodecanoyl-CoA + CoA <=> Acetyl-CoA + Octanoyl-CoA  (cytosol)
   Genes: cef:CE0673